Organism: Eucalyptus grandis
Source: MapMan bin assignment (MapMan 3, Phytozome 201)

Genes assigned to this bin (1):
- galactose

MapMan bin: minor CHO metabolism > misc
Identifier: 3.99.1021
Parent bin: minor CHO metabolism > misc
